Organism: Marchantia polymorpha
Source: MapMan bin assignment (PLAZA 5.0)

Genes assigned to this bin (8):
Mapoly0008s0223, Mapoly0008s0224, Mapoly0008s0225, Mapoly0008s0227, Mapoly0008s0229, Mapoly0064s0109, Mapoly0076s0053, Mapoly0115s0011

MapMan bin: Vesicle trafficking > post-Golgi trafficking > target membrane fusion > membrane fusion complexes > R-type SNARE longin components > VAMP7-group component
Identifier: 22.3.5.1.5.1
Parent bin: Vesicle trafficking > post-Golgi trafficking > target membrane fusion > membrane fusion complexes > R-type SNARE longin components
